Propanoate degradation in Salmonella bongori serovar 66:z41:- str. SA19983605

Class: Organic acid metabolism. Proteins placed by automatic annotation (unreviewed entries).

Member: aconitate hydratase (EC 4.2.1.3); 2-methylcitrate dehydratase (EC 4.2.1.79). Genes: LFZ56_16705 (A0A248KBX3)
  citrate = D-threo-isocitrate [RHEA:10336]
  (2S,3S)-2-methylcitrate = 2-methyl-cis-aconitate + H2O [RHEA:17725]
Member: aconitate hydratase (EC 4.2.1.3); 2-methylisocitrate dehydratase (EC 4.2.1.99). Genes: acnB (LFZ56_17630, A0A248KCE4)
  citrate = D-threo-isocitrate [RHEA:10336]
  (2S,3R)-3-hydroxybutane-1,2,3-tricarboxylate = 2-methyl-cis-aconitate + H2O [RHEA:17941]
Member: methylisocitrate lyase (EC 4.1.3.30). Genes: prpB (LFZ56_16715, A0A248KD67)
  (2S,3R)-3-hydroxybutane-1,2,3-tricarboxylate = pyruvate + succinate [RHEA:16809]
